Pathway: Pyrimidine metabolism - Salegentibacter mishustinae
KEGG pathway smis00240
Organism: Salegentibacter mishustinae (Prokaryotes > Bacteria > Bacteroidota > Salegentibacter)
The steps and any description are KEGG's general ones. This genome's genes are matched to them by orthology.
Class: Metabolism > Nucleotide metabolism

Pyrimidine ribonucleotide biosynthesis, UMP => UDP/UTP,CDP/CTP (module M00052, complete in this genome)
(1) UMP <=> UDP. ATP + UMP <=> ADP + UDP (R00158, EC 2.7.4.22). Catalysed by uridylate kinase: pyrH (LDL76_06670).
(2) UDP <=> UTP. ATP + UDP <=> ADP + UTP (R00156, EC 2.7.4.6). Catalysed by nucleoside-diphosphate kinase: LDL76_17020.
(3) UTP => CTP. ATP + UTP + Ammonia <=> ADP + Orthophosphate + CTP (R00571, EC 6.3.4.2). Catalysed by CTP synthase: LDL76_11375. Alternatively: ATP + UTP + L-Glutamine + H2O <=> ADP + Orthophosphate + CTP + L-Glutamate (R00573, EC 6.3.4.2). Catalysed by CTP synthase: LDL76_11375.
(4) CTP <=> CDP. ATP + CDP <=> ADP + CTP (R00570, EC 2.7.4.6). Catalysed by nucleoside-diphosphate kinase: LDL76_17020.

Deoxyribonucleotide biosynthesis, ADP/GDP/CDP/UDP => dATP/dGTP/dCTP/dUTP (module M00053, complete in this genome)
(1) ADP => dADP. dADP + Thioredoxin disulfide + H2O <=> Thioredoxin + ADP (R02017, EC 1.17.4.1). Catalysed by ribonucleoside-diphosphate reductase alpha chain: LDL76_12245, LDL76_16600; ribonucleoside-diphosphate reductase beta chain: LDL76_04420, LDL76_12250.
(2) dADP => dATP. ATP + dADP <=> ADP + dATP (R01137, EC 2.7.4.6). Catalysed by nucleoside-diphosphate kinase: LDL76_17020.
(3) New starting compound: GDP => dGDP. dGDP + Thioredoxin disulfide + H2O <=> GDP + Thioredoxin (R02019, EC 1.17.4.1). Catalysed by ribonucleoside-diphosphate reductase alpha chain: LDL76_12245, LDL76_16600; ribonucleoside-diphosphate reductase beta chain: LDL76_04420, LDL76_12250.
(4) dGDP => dGTP. ATP + dGDP <=> ADP + dGTP (R01857, EC 2.7.4.6). Catalysed by nucleoside-diphosphate kinase: LDL76_17020.
(5) New starting compound: CDP => dCDP. dCDP + Thioredoxin disulfide + H2O <=> Thioredoxin + CDP (R02024, EC 1.17.4.1). Catalysed by ribonucleoside-diphosphate reductase alpha chain: LDL76_12245, LDL76_16600; ribonucleoside-diphosphate reductase beta chain: LDL76_04420, LDL76_12250.
(6) dCDP <=> dCTP. ATP + dCDP <=> ADP + dCTP (R02326, EC 2.7.4.6). Catalysed by nucleoside-diphosphate kinase: LDL76_17020.
(7) New starting compound: UDP => dUDP. dUDP + Thioredoxin disulfide + H2O <=> Thioredoxin + UDP (R02018, EC 1.17.4.1). Catalysed by ribonucleoside-diphosphate reductase alpha chain: LDL76_12245, LDL76_16600; ribonucleoside-diphosphate reductase beta chain: LDL76_04420, LDL76_12250.
(8) dUDP <=> dUTP. ATP + dUDP <=> ADP + dUTP (R02331, EC 2.7.4.6). Catalysed by nucleoside-diphosphate kinase: LDL76_17020.

De novo pyrimidine biosynthesis, glutamine (+ PRPP) => UMP (module M00051, partly present)
(1) L-Glutamine => Carbamoyl phosphate. 2 ATP + L-Glutamine + HCO3- + H2O <=> 2 ADP + Orthophosphate + L-Glutamate + Carbamoyl phosphate (R00575, EC 6.3.5.5). Catalysed by carbamoyl-phosphate synthase large subunit: carB (LDL76_12735); carbamoyl-phosphate synthase small subunit: carA (LDL76_02430).
(2) Carbamoyl phosphate => N-Carbamoyl-L-aspartate. Carbamoyl phosphate + L-Aspartate <=> Orthophosphate + N-Carbamoyl-L-aspartate (R01397, EC 2.1.3.2). Catalysed by aspartate carbamoyltransferase catalytic subunit: LDL76_12120.
(3) N-Carbamoyl-L-aspartate <=> (S)-Dihydroorotate. (S)-Dihydroorotate + H2O <=> N-Carbamoyl-L-aspartate (R01993, EC 3.5.2.3). Catalysed by dihydroorotase: LDL76_06725, LDL76_13700.
(4) (S)-Dihydroorotate <=> Orotate. (S)-Dihydroorotate + Quinone <=> Orotate + Hydroquinone (R01868, EC 1.3.5.2). Catalysed by dihydroorotate dehydrogenase: LDL76_00330.
(5) Orotate + 5-Phospho-alpha-D-ribose 1-diphosphate <=> Orotidine 5'-phosphate. Orotidine 5'-phosphate + Diphosphate <=> Orotate + 5-Phospho-alpha-D-ribose 1-diphosphate (R01870, EC 2.4.2.10). Catalysed by orotate phosphoribosyltransferase: pyrE (LDL76_10540).
(6) Orotidine 5'-phosphate => UMP. Orotidine 5'-phosphate <=> UMP + CO2 (R00965, EC 4.1.1.23). Catalysed by orotidine-5'-phosphate decarboxylase: pyrF (LDL76_10025).

Pyrimidine deoxyribonucleotide biosynthesis, UDP => dTTP (module M00938, partly present)
(1) UDP => dUDP. Reaction R02018 (LDL76_12245, LDL76_16600, LDL76_04420, LDL76_12250), as in step 7 of module M00053.
(2) dUDP <=> dUTP. Reaction R02331 (LDL76_17020), as in step 8 of module M00053.
(3) dUTP => dUMP. dUTP + H2O <=> dUMP + Diphosphate (R02100, EC 3.6.1.23). Catalysed by dUTP diphosphatase: dut (LDL76_05575).
(4) dUMP => dTMP. dUMP + 5,10-Methylenetetrahydrofolate <=> Dihydrofolate + dTMP (R02101, EC 2.1.1.45). Catalysed by thymidylate synthase: LDL76_08155.
(5) dTMP => dTDP. Reaction R02094. No gene is listed for this step.
(6) dTDP <=> dTTP. ATP + dTDP <=> ADP + dTTP (R02093, EC 2.7.4.6). Catalysed by nucleoside-diphosphate kinase: LDL76_17020.

Further reactions
* Uracil => UMP. UMP + Diphosphate <=> Uracil + 5-Phospho-alpha-D-ribose 1-diphosphate (R00966, EC 2.4.2.9). Catalysed by uracil phosphoribosyltransferase: upp (LDL76_14055); pyrimidine operon attenuation protein / uracil phosphoribosyltransferase: LDL76_00190, pyrR (LDL76_12115).
* UMP => Uridine. UMP + H2O <=> Uridine + Orthophosphate (R00963, EC 3.1.3.5). Catalysed by 5'-nucleotidase: LDL76_17325; 5'/3'-nucleotidase: surE (LDL76_07205).
* Uridine => UMP. ATP + Uridine <=> ADP + UMP (R00964, EC 2.7.1.48). Catalysed by uridine kinase: udk (LDL76_15625).
* Uridine => UMP. UTP + Uridine <=> UDP + UMP (R00967). Catalysed by uridine kinase: udk.
* Uridine => UMP. GTP + Uridine <=> GDP + UMP (R00968, EC 2.7.1.48). Catalysed by uridine kinase: udk.
* Uridine => UMP. ITP + Uridine <=> IDP + UMP (R00970). Catalysed by uridine kinase: udk.
* Uridine <=> Uracil. Uridine + Orthophosphate <=> Uracil + alpha-D-Ribose 1-phosphate (R01876, EC 2.4.2.3). Catalysed by uridine phosphorylase: LDL76_14530.
* Uridine => UMP. dGTP + Uridine <=> dGDP + UMP (R01880). Catalysed by uridine kinase: udk.
* Uridine => UMP. dTTP + Uridine <=> dTDP + UMP (R02097). Catalysed by uridine kinase: udk.
* Uridine => UMP. dCTP + Uridine <=> dCDP + UMP (R02327). Catalysed by uridine kinase: udk.
* Uridine => UMP. dUTP + Uridine <=> dUDP + UMP (R02332). Catalysed by uridine kinase: udk.
* dUMP => Deoxyuridine. dUMP + H2O <=> Deoxyuridine + Orthophosphate (R02102, EC 3.1.3.5). Catalysed by 5'-nucleotidase: LDL76_17325; 5'/3'-nucleotidase: surE.
* Deoxyuridine => dUMP. ATP + Deoxyuridine <=> ADP + dUMP (R02099, EC 2.7.1.21). Catalysed by thymidine kinase: LDL76_04950.
* Deoxyuridine <=> Uracil. Deoxyuridine + Orthophosphate <=> Uracil + 2-Deoxy-D-ribose 1-phosphate (R02484, EC 2.4.2.3, 2.4.2.4). Catalysed by uridine phosphorylase: LDL76_14530; thymidine phosphorylase: LDL76_13025.
* dTMP => Thymidine. dTMP + H2O <=> Thymidine + Orthophosphate (R01569, EC 3.1.3.5). Catalysed by 5'-nucleotidase: LDL76_17325; 5'/3'-nucleotidase: surE.
* Thymidine => dTMP. ATP + Thymidine <=> ADP + dTMP (R01567, EC 2.7.1.21). Catalysed by thymidine kinase: LDL76_04950.
* Thymidine <=> Thymine + 2-Deoxy-D-ribose 1-phosphate. Thymidine + Orthophosphate <=> Thymine + 2-Deoxy-D-ribose 1-phosphate (R01570, EC 2.4.2.4). Catalysed by thymidine phosphorylase: LDL76_13025.
* dTTP => dTMP. dTTP + H2O <=> dTMP + Diphosphate (R11323, EC 3.6.1.-). Catalysed by nucleoside triphosphate pyrophosphatase: LDL76_15175.
* UTP => UMP. UTP + H2O <=> UMP + Diphosphate (R00662, EC 3.6.1.-). Catalysed by nucleoside triphosphate pyrophosphatase: LDL76_15175.
* CTP => CMP. CTP + H2O <=> CMP + Diphosphate (R00515, EC 3.6.1.-). Catalysed by nucleoside triphosphate pyrophosphatase: LDL76_15175.
* Cytidine => CMP. ATP + Cytidine <=> ADP + CMP (R00513, EC 2.7.1.48). Catalysed by uridine kinase: udk.
* CMP => Cytidine. CMP + H2O <=> Cytidine + Orthophosphate (R00511, EC 3.1.3.5). Catalysed by 5'-nucleotidase: LDL76_17325; 5'/3'-nucleotidase: surE.
* Cytidine => CMP. UTP + Cytidine <=> UDP + CMP (R00516). Catalysed by uridine kinase: udk.
* CMP <=> CDP. ATP + CMP <=> ADP + CDP (R00512, EC 2.7.4.25). Catalysed by CMP/dCMP kinase: cmk (LDL76_11930).
* dCMP => dUMP. dCMP + H2O <=> dUMP + Ammonia (R01663, EC 3.5.4.12). Catalysed by dCMP deaminase: LDL76_04375.
* dCMP => Deoxycytidine. dCMP + H2O <=> Deoxycytidine + Orthophosphate (R01664, EC 3.1.3.5). Catalysed by 5'-nucleotidase: LDL76_17325; 5'/3'-nucleotidase: surE.
* Deoxycytidine => dCMP. ATP + Deoxycytidine <=> ADP + dCMP (R01666, EC 2.7.1.74). Catalysed by deoxyadenosine/deoxycytidine kinase: LDL76_08225.
* dCMP <=> dCDP. ATP + dCMP <=> ADP + dCDP (R01665, EC 2.7.4.25). Catalysed by CMP/dCMP kinase: cmk.
* 2'-Deoxy-5-hydroxymethylcytidine-5'-diphosphate => 2'-Deoxy-5-hydroxymethylcytidine-5'-triphosphate. 2'-Deoxy-5-hydroxymethylcytidine-5'-diphosphate + ATP <=> 2'-Deoxy-5-hydroxymethylcytidine-5'-triphosphate + ADP (R00139, EC 2.7.4.6). Catalysed by nucleoside-diphosphate kinase: LDL76_17020.
* Deoxycytidine => Deoxyuridine. Deoxycytidine + H2O <=> Deoxyuridine + Ammonia (R02485, EC 3.5.4.5). Catalysed by cytidine deaminase: cdd (LDL76_02795).
* dCTP => dUTP. dCTP + H2O <=> dUTP + Ammonia (R02325, EC 3.5.4.13). Catalysed by dCTP deaminase: LDL76_07905.
* Cytidine => CMP. GTP + Cytidine <=> GDP + CMP (R00517, EC 2.7.1.48). Catalysed by uridine kinase: udk.
* Cytidine => CMP. dATP + Cytidine <=> dADP + CMP (R01548). Catalysed by uridine kinase: udk.
* Cytidine => Uridine. Cytidine + H2O <=> Uridine + Ammonia (R01878, EC 3.5.4.5). Catalysed by cytidine deaminase: cdd.
* Cytidine => CMP. dGTP + Cytidine <=> dGDP + CMP (R02091). Catalysed by uridine kinase: udk.
* Cytidine => CMP. dCTP + Cytidine <=> dCDP + CMP (R02371). Catalysed by uridine kinase: udk.
* Cytidine => CMP. dUTP + Cytidine <=> dUDP + CMP (R02372). Catalysed by uridine kinase: udk.
* 3'-UMP => Uridine. 3'-UMP + H2O <=> Uridine + Orthophosphate (R01877, EC 3.1.3.6). Catalysed by 5'/3'-nucleotidase: surE.
* 3'-CMP => Cytidine. 3'-CMP + H2O <=> Cytidine + Orthophosphate (R02370, EC 3.1.3.6). Catalysed by 5'/3'-nucleotidase: surE.

Compounds on the reference map, across all species
UDP; DNA; RNA; CMP; CTP; L-Glutamine; UTP; Urea; beta-Alanine; UMP; Uracil; CDP; 5-Phospho-alpha-D-ribose 1-diphosphate; Carbamoyl phosphate; Thymine; Thymidine; 3-Oxopropanoate; dCMP; Orotate; Uridine; (S)-Dihydroorotate; dTDP; dTMP; dUMP; Cytosine; Malonate; 5,6-Dihydrouracil; N-Carbamoyl-L-aspartate; dCTP; dTTP; dUTP; Cytidine; Deoxyuridine; 2-Deoxy-D-ribose 1-phosphate; dCDP; Barbiturate; Deoxycytidine; 3',5'-Cyclic CMP; 3-Hydroxypropanoate; Orotidine 5'-phosphate; Pseudouridine 5'-phosphate; (R)-3-Amino-2-methylpropanoate; dUDP; 3'-UMP; Carbamate; Pseudouridine; Methylmalonate; 2',3'-Cyclic CMP; 2',3'-Cyclic UMP; 5-Methylcytosine; 3-Ureidopropionate; 5-Hydroxymethyldeoxycytidylate; 5-Methylbarbiturate; 3'-CMP; P1,P4-Bis(5'-uridyl) tetraphosphate; 2'-Deoxy-5-hydroxymethylcytidine-5'-diphosphate; 2'-Deoxy-5-hydroxymethylcytidine-5'-triphosphate; 3-Oxo-3-ureidopropanoate; (Z)-3-Ureidoacrylate peracid; (Z)-3-Peroxyaminoacrylate; Aminoacrylate; Ureidoacrylate; 3-Oxo-3-ureidoisobutyrate; (R)-5,6-Dihydrothymine; (R)-3-Ureidoisobutyrate; 3',5'-Cyclic UMP

Modules complete in this genome
* Pyrimidine ribonucleotide biosynthesis, UMP => UDP/UTP,CDP/CTP (M00052)
* Deoxyribonucleotide biosynthesis, ADP/GDP/CDP/UDP => dATP/dGTP/dCTP/dUTP (M00053)

Related pathways
* Pentose phosphate pathway; Arginine biosynthesis; Alanine, aspartate and glutamate metabolism; Valine, leucine and isoleucine degradation; beta-Alanine metabolism
